Gluconeogenesis in Phocaeicola massiliensis B84634 = Timone 84634 = DSM 17679 = JCM 13223

Class: Carbohydrate biosynthesis. Proteins placed by automatic annotation (unreviewed entries).

Member: fructose-bisphosphatase (EC 3.1.3.11). Genes: fbp (HMPREF1534_01792, U6RED3)
  beta-D-fructose 1,6-bisphosphate + H2O = beta-D-fructose 6-phosphate + phosphate [RHEA:11064]
Member: glucose-6-phosphate isomerase (EC 5.3.1.9). Genes: pgi (HMPREF1534_00459, U6RQM9)
  alpha-D-glucose 6-phosphate = beta-D-fructose 6-phosphate [RHEA:11816]
Member: triose-phosphate isomerase (EC 5.3.1.1). Genes: tpiA (HMPREF1534_02424, U6RD11)
  D-glyceraldehyde 3-phosphate = dihydroxyacetone phosphate [RHEA:18585]
Member: phosphoenolpyruvate carboxykinase (ATP) (EC 4.1.1.49). Genes: pckA (HMPREF1534_03406, U6R8E2)
  oxaloacetate + ATP = phosphoenolpyruvate + ADP + CO2 [RHEA:18617]
